ADP-L-glycero-beta-D-manno-heptose biosynthesis in Saltatorellus ferox

Class: Nucleotide-sugar biosynthesis. Proteins placed by automatic annotation (unreviewed entries).

Sub-pathway: ADP-L-glycero-beta-D-manno-heptose from D-glycero-beta-D-manno-heptose 7-phosphate
Step 3 of 4: D-glycero-beta-D-manno-heptose 1-phosphate adenylyltransferase (EC 2.7.7.70); D-glycero-beta-D-manno-heptose-7-phosphate kinase (EC 2.7.1.167). Genes: hldE (Poly30_21020, A0A518ER69)
  D-glycero-beta-D-manno-heptose 1-phosphate + ATP + H(+) = ADP-D-glycero-beta-D-manno-heptose + diphosphate [RHEA:27465]
  D-glycero-beta-D-manno-heptose 7-phosphate + ATP = D-glycero-beta-D-manno-heptose 1,7-bisphosphate + ADP + H(+) [RHEA:27473]
